A KEGG organism pathway
Organism: Dyella thiooxydans (Prokaryotes > Bacteria > other Gammaproteobacteria > Dyella)
The steps and any description are KEGG's general ones. This genome's genes are matched to them by orthology.

Genes
  ATSB10_11000: hypothetical protein [K24915]
  ATSB10_34740: hypothetical protein [K01201; EC 3.2.1.45]
  ATSB10_09890: alpha-L-fucosidase [K01206; EC 3.2.1.51]
  ATSB10_17800: alpha-L-fucosidase [K01206; EC 3.2.1.51]
  ATSB10_31420: beta-L-N-acetylhexosaminidase [K12373; EC 3.2.1.52]
  ATSB10_22700: hypothetical protein [K01192; EC 3.2.1.25]
  ATSB10_12130: hypothetical protein [K01444; EC 3.5.1.26]

The pathway described above: Lysosome - Dyella thiooxydans
KEGG pathway dtx04142
Class: Cellular Processes > Transport and catabolism
